RNA biosynthesis > RNA polymerase II-dependent transcription > transcription elongation > ELONGATOR transcription elongation complex > component ELP3
Physcomitrium patens, MapMan bin assignment (MapMan store resource 542)

Identifier: 15.3.5.2.3
Parent bin: RNA biosynthesis > RNA polymerase II-dependent transcription > transcription elongation > ELONGATOR transcription elongation complex

Genes assigned to this bin (2):
- pp3c21_15940v3.1
- pp3c18_6090v3.1
